Cornified envelope formation - Gambusia affinis (western mosquitofish)
KEGG pathway gaf04382
Organism: Gambusia affinis (western mosquitofish) (Eukaryotes > Animals > Fishes > other Teleostei)
Projected from a reference pathway through KEGG orthologs, so not all of it need apply to this organism.
Class: Organismal Systems > Development and regeneration

Interactions and regulation (reference wiring, genes placed by orthology):
* Ultra-long-chain omega-hydroxy fatty acid binds the complex of krt8 group (krt8, krt5, 122826319 [KRT2], 122827149 [KRT2], 122832082 [KRT2], 122833774 [KRT2], 122833775 [KRT2], 122834262 [KRT2]) + 122838359 [DSG2].

Genes:
* 122825058: serine palmitoyltransferase 2-like [K00654; EC 2.3.1.50]
* sptlc3 (122842604): serine palmitoyltransferase 3 [K00654; EC 2.3.1.50]
* 122846670: serine palmitoyltransferase 2-like isoform X1 [K00654; EC 2.3.1.50]
* sptlc1 (122847233): serine palmitoyltransferase 1 isoform X1 [K00654; EC 2.3.1.50]
* ugcg (122819674): ceramide glucosyltransferase [K00720; EC 2.4.1.80]
* gba1 (122830964): lysosomal acid glucosylceramidase [K01201; EC 3.2.1.45]
* furinb (122835572): furin (paired basic amino acid cleaving enzyme) b [K01349; EC 3.4.21.75]
* furina (122843218): furin (paired basic amino acid cleaving enzyme) a isoform X1 [K01349; EC 3.4.21.75]
* capn1 (122820130): calpain-1 catalytic subunit [K01367; EC 3.4.22.52]
* 122829987: calpain-1 catalytic subunit-like isoform X1 [K01367; EC 3.4.22.52]
* 122842934: calpain-1 catalytic subunit-like [K01367; EC 3.4.22.52]
* 122845740: calpain-A-like [K01367; EC 3.4.22.52]
* 122845742: calpain-A-like [K01367; EC 3.4.22.52]
* blmh (122832303): bleomycin hydrolase [K01372; EC 3.4.22.40]
* padi2 (122833799): protein-arginine deiminase type-2 isoform X1 [K01481; EC 3.5.3.15]
* hal (122835604): histidine ammonia-lyase [K01745; EC 4.3.1.3]
* ppp2r1bb (122833212): serine\/threonine-protein phosphatase 2A 65 kDa regulatory subunit A beta isoform [K03456]
* ppp2r2ab (122819340): serine\/threonine-protein phosphatase 2A 55 kDa regulatory subunit B alpha isoform [K04354]
* ppp2r2aa (122827870): serine\/threonine-protein phosphatase 2A 55 kDa regulatory subunit B alpha isoform isoform X1 [K04354]
* ppp2r2ca (122829080): protein phosphatase 2, regulatory subunit B, gamma a [K04354]
* 122836644: serine\/threonine-protein phosphatase 2A 55 kDa regulatory subunit B beta isoform isoform X1 [K04354]
* ppp2r2ba (122837543): serine\/threonine-protein phosphatase 2A 55 kDa regulatory subunit B beta isoform isoform X1 [K04354]
* ppp2r2d (122842534): serine\/threonine-protein phosphatase 2A 55 kDa regulatory subunit B delta isoform [K04354]
* 122828563: serine/threonine-protein phosphatase 2A catalytic subunit beta isoform [K04382; EC 3.1.3.16]
* 122837014: serine/threonine-protein phosphatase 2A catalytic subunit beta isoform-like [K04382; EC 3.1.3.16]
* ppp2cab (122844694): serine/threonine-protein phosphatase 2A catalytic subunit alpha isoform [K04382; EC 3.1.3.16]
* kdsr (122841206): 3-ketodihydrosphingosine reductase [K04708; EC 1.1.1.102]
* 122838583: protein-glutamine gamma-glutamyltransferase K-like [K05619; EC 2.3.2.13]
* tgm1l1 (122841822): protein-glutamine gamma-glutamyltransferase K [K05619; EC 2.3.2.13]
* 122834032: protein-glutamine gamma-glutamyltransferase E-like isoform X1 [K05622; EC 2.3.2.13]
* 122834273: protein-glutamine gamma-glutamyltransferase E-like isoform X1 [K05622; EC 2.3.2.13]
* tgm5l (122834275): transglutaminase 5, like [K05622; EC 2.3.2.13]
* abca12 (122839764): ATP-binding cassette, subfamily A (ABC1), member 12 [K05646]
* tjp1a (122821978): tight junction protein ZO-1 isoform X1 [K05701]
* tjp1b (122834977): tight junction protein ZO-1 isoform X1 [K05701]
* cldn23.1 (122819545): claudin 23a [K06087]
* 122820096: claudin-15-like isoform X1 [K06087]
* 122820099: claudin-15-like [K06087]
* cldn7a (122820608): claudin-7-A [K06087]
* 122821827: claudin-4-like isoform X1 [K06087]
* 122821828: claudin-4-like [K06087]
* 122821829: claudin-4-like [K06087]
* cldnk (122821937): claudin k [K06087]
* 122822588: claudin-4-like isoform X1 [K06087]
* 122822589: claudin-4-like [K06087]
* 122824462: claudin-11-like [K06087]
* 122825663: claudin-20-like [K06087]
* cldn5a (122826593): claudin 5a [K06087]
* 122827167: putative claudin-24 [K06087]
* cldn10e (122827212): claudin-10 [K06087]
* cldn10d (122827213): claudin-10 [K06087]
* cldn26 (122828397): putative claudin-24 isoform X1 [K06087]
* 122829684: claudin-4-like [K06087]
* cldn12 (122831223): claudin-12 [K06087]
* cldn8.1 (122832190): claudin-8 [K06087]
* 122832606: claudin-8-like [K06087]
* 122832759: claudin-19-like isoform X1 [K06087]
* 122832904: claudin-4-like [K06087]
* 122832911: claudin-4-like [K06087]
* 122832912: claudin-4 [K06087]
* 122832914: claudin-4-like [K06087]
* 122832916: claudin-3-like [K06087]
* 122832917: claudin-3-like [K06087]
* 122832918: claudin-4-like [K06087]
* 122832986: claudin-8-like [K06087]
* cldn19 (122833670): claudin-19 isoform X1 [K06087]
* cldn34a (122838012): claudin-34 [K06087]
* 122838660: claudin-19-like [K06087]
* 122838793: putative claudin-24 [K06087]
* 122839328: claudin-14-like [K06087]
* cldn10l2 (122839369): claudin-10 [K06087]
* 122839370: claudin-10-like [K06087]
* 122839371: claudin-10-like isoform X1 [K06087]
* 122840585: claudin-1-like [K06087]
* cldn15la (122841746): claudin 15-like a [K06087]
* cldn35 (122844267): claudin-4 [K06087]
* 122844318: claudin-7-B-like isoform X1 [K06087]
* 122844786: claudin-like protein ZF-A89 [K06087]
* 122844787: claudin-4-like [K06087]
* 122844788: claudin-like protein ZF-A89 [K06087]
* cldn3d (122844789): claudin 3d [K06087]
* 122844790: claudin-3-like [K06087]
* cldn2 (122845393): claudin-2 [K06087]
* 122845473: claudin-15-like isoform X1 [K06087]
* cldn23l (122845699): claudin-23 [K06087]
* 122846707: claudin-20 [K06087]
* cldn11a (122846719): claudin-11a [K06087]
* cldn5b (122846875): claudin-5b [K06087]
* oclna (122819700): occludin isoform X1 [K06088]
* si:ch73-61d6.3 (122839158): occludin [K06088]
* ocln1 (122840517): occludin isoform X1 [K06088]
* col4a6 (122820723): collagen alpha-6(IV) chain isoform X1 [K06237]
* col4a5 (122820724): collagen alpha-5(IV) chain isoform X1 [K06237]
* col4a3 (122832761): collagen alpha-1(I) chain [K06237]
* col4a4 (122832762): collagen alpha-4(IV) chain isoform X1 [K06237]
* col4a2 (122839409): collagen alpha-2(IV) chain isoform X1 [K06237]
* col4a1 (122839410): collagen alpha-1(IV) chain [K06237]
* 122840806: collagen alpha-1(I) chain-like isoform X1 [K06237]
* 122840807: collagen alpha-5(IV) chain-like [K06237]
* lama5 (122837712): laminin, alpha 3/5 [K06240]
* 122841207: laminin, alpha 3/5 [K06240]
* lamb3 (122833676): laminin, beta 3 [K06244]
* lamc2 (122841665): laminin, gamma 2 [K06246]
* itga6a (122839676): integrin alpha-6 isoform X1 [K06485]
* 122841091: integrin alpha-6-like isoform X1 [K06485]
* 122841092: integrin alpha-6-like [K06485]
* itgb4 (122822978): integrin beta-4 isoform X1 [K06525]
* 122838359: desmoglein-2-like [K07597]
* col17a1a (122829934): collagen type XVII alpha [K07603]
* 122842543: collagen type XVII alpha [K07603]
* 122821605: keratin, type I cytoskeletal 13-like [K07604]
* 122821606: keratin, type I cytoskeletal 13-like [K07604]
* 122821607: keratin, type I cytoskeletal 13-like [K07604]
* 122826124: keratin, type I cytoskeletal 18-like [K07604]
* krt18a.1 (122826199): keratin, type I cytoskeletal 18 [K07604]
* 122827148: keratin, type I cytoskeletal 18-like isoform X1 [K07604]
* 122828697: keratin, type I cytoskeletal 18-like [K07604]
* krt97 (122829032): keratin 97 [K07604]
* 122829557: keratin, type I cytoskeletal 13-like [K07604]
* 122829559: keratin, type I cytoskeletal 13-like isoform X1 [K07604]
* 122829560: keratin, type I cytoskeletal 13-like [K07604]
* 122829561: keratin, type I cytoskeletal 13-like [K07604]
* 122829562: keratin, type I cytoskeletal 13-like [K07604]
* 122833772: keratin, type I cytoskeletal 18-like [K07604]
* si:ch211-243g18.2 (122846924): keratin, type I cytoskeletal 18 [K07604]
* krt8 (122826261): keratin, type II cytoskeletal 8 [K07605]
* 122826319: keratin, type II cytoskeletal 8-like [K07605]
* krt5 (122826372): keratin, type II cytoskeletal 5 [K07605]
* 122827149: intermediate filament protein ON3-like isoform X1 [K07605]
* 122832082: keratin, type II cytoskeletal 8-like [K07605]
* 122833774: keratin, type II cytoskeletal 8-like [K07605]
* 122833775: keratin, type II cytoskeletal 8-like [K07605]
* 122834262: keratin, type II cytoskeletal 8-like isoform X1 [K07605]
* 122824667: suppressor of tumorigenicity 14 protein [K08670; EC 3.4.21.109]
* st14 (122831346): suppressor of tumorigenicity 14 protein homolog [K08670; EC 3.4.21.109]
* st14a (122832595): ST14 transmembrane serine protease matriptase a [K08670; EC 3.4.21.109]
* 122842906: suppressor of tumorigenicity 14 protein homolog [K08670; EC 3.4.21.109]
* ephx2 (122826945): bifunctional epoxide hydrolase 2 isoform X1 [K08726; EC 3.3.2.10, 3.1.3.76]
* slc27a4 (122819304): solute carrier family 27 (fatty acid transporter), member 1/4 [K08745; EC 6.2.1.-]
* slc27a1a (122821588): solute carrier family 27 (fatty acid transporter), member 1/4 [K08745; EC 6.2.1.-]
* 122829721: solute carrier family 27 (fatty acid transporter), member 1/4 [K08745; EC 6.2.1.-]
* jupa (122829545): junction plakoglobin a [K10056]
* elovl1b (122838238): elongation of very long chain fatty acids protein 1b [K10247; EC 2.3.1.199]
* elovl1a (122841454): elongation of very long chain fatty acids protein 1a isoform X1 [K10247; EC 2.3.1.199]
* elovl4b (122825162): elongation of very long chain fatty acids protein 4b isoform X1 [K10249; EC 2.3.1.199]
* elovl4a (122831590): elongation of very long chain fatty acids protein 4a [K10249; EC 2.3.1.199]
* elovl8b (122838225): ELOVL fatty acid elongase 8b isoform X1 [K10249; EC 2.3.1.199]
* elovl8a (122841347): ELOVL fatty acid elongase 8a [K10249; EC 2.3.1.199]
* 122841228: desmoplakin-like isoform X1 [K10381]
* dst (122842349): dystonin [K10382]
* evplb (122822119): envoplakin isoform X1 [K10383]
* ppl (122821337): periplakin [K10386]
* pkp1a (122827972): plakophilin 1 [K10387]
* pkp1b (122833479): plakophilin 1 [K10387]
* 122831770: plectin [K10388]
* ppp2r3b (122839979): serine\/threonine-protein phosphatase 2A regulatory subunit B'' subunit beta isoform X1 [K11583]
* ppp2r3a (122846205): serine\/threonine-protein phosphatase 2A regulatory subunit B'' subunit alpha isoform X1 [K11583]
* ppp2r3c (122846335): serine\/threonine-protein phosphatase 2A regulatory subunit B'' subunit gamma [K11583]
* ppp2r5b (122820311): serine\/threonine-protein phosphatase 2A 56 kDa regulatory subunit beta isoform [K11584]
* ppp2r5cb (122825481): protein phosphatase 2, regulatory subunit B', gamma b isoform X1 [K11584]
* ppp2r5a (122825745): serine\/threonine-protein phosphatase 2A 56 kDa regulatory subunit alpha isoform [K11584]
* ppp2r5d (122842666): serine\/threonine-protein phosphatase 2A 56 kDa regulatory subunit delta isoform isoform X1 [K11584]
* ppp2r5ca (122845922): serine\/threonine-protein phosphatase 2A 56 kDa regulatory subunit gamma isoform isoform X1 [K11584]
* 122846009: serine\/threonine-protein phosphatase 2A 56 kDa regulatory subunit epsilon isoform isoform X1 [K11584]
* 122826555: plakophilin 2 [K12642]
* abhd5a (122831787): 1-acylglycerol-3-phosphate O-acyltransferase ABHD5 [K13699; EC 2.3.1.51]
* 122843947: 1-acylglycerol-3-phosphate O-acyltransferase ABHD5-like [K13699; EC 2.3.1.51]
* col7a1 (122833904): collagen type VII alpha [K16628]
* gba2 (122820358): non-lysosomal glucosylceramidase [K17108; EC 3.2.1.45]
* s100a10b (122830948): protein S100-A10b [K17274]
* s100a10a (122843481): protein S100-A10a [K17274]
* 122825686: hydroperoxide isomerase ALOXE3-like [K18684; EC 4.2.1.152, 5.4.4.7]
* s100a1 (122830824): protein S100-A1 [K23758]
* s100t (122830929): protein S100-A1 [K23758]
* s100s (122843095): protein S100-A1 [K23758]
* 122843369: protein S100-A4 [K23761]
* 122830933: protein S100-A11/13 [K23765]
* s100a11 (122843096): protein S100-A11/13 [K23765]
* si:ch211-105c13.3 (122830932): protein S100-A16 [K23768]
* s100u (122843091): protein S100-A16 [K23768]
* cers3b (122835013): ceramide synthase 2 [K24622; EC 2.3.1.297, 2.3.1.298]
* cers3a (122846287): ceramide synthase 2 isoform X1 [K24622; EC 2.3.1.297, 2.3.1.298]
* 122834039: kazrin-like [K28344]
* pkp3a (122835369): plakophilin 3 [K28841]
* pkp3b (122846254): plakophilin 3 [K28841]
